Potri.005G227900 targets
Populus trichocarpa, PlantRegMap

Method: promoter motif matches that lie in conserved elements or pass the FunTFBS conservation filter

Targets with a functional binding site (FunTFBS) (5):
Potri.004G073400, Potri.010G122700, Potri.003G186500, Potri.001G463200, Potri.001G198000

Targets with a motif in a conserved element (6):
Potri.015G015400, Potri.013G157100, Potri.005G140700, Potri.008G211500, Potri.001G339500, Potri.010G113800
